Organism: Peteryoungia desertarenae ADMK78, genome GCF_005860795.2 (Alphaproteobacteria); 8 of 12 orthologous groups of one pathway present.

- AtpA, FoF1-type ATP synthase, alpha subunit (COG0056; EC 7.1.2.2): FE840_RS03255 (WP_138287233.1, 509 aa)
- AtpD, FoF1-type ATP synthase, beta subunit (COG0055; EC 7.1.2.2): FE840_RS03245 (WP_138287237.1, 487 aa)
- AtpG, FoF1-type ATP synthase, gamma subunit (COG0224; EC 7.1.2.2): FE840_RS03250 (WP_138287235.1, 293 aa)
- AtpH, FoF1-type ATP synthase, delta subunit (COG0712; EC 7.1.2.2): FE840_RS03260 (WP_138287232.1, 188 aa)
- AtpC, FoF1-type ATP synthase, epsilon subunit (COG0355; EC 7.1.2.2): FE840_RS03240 (WP_138287238.1, 135 aa)
- AtpB, FoF1-type ATP synthase, membrane subunit a (COG0356; EC 7.1.2.2): FE840_RS08310 (WP_138285324.1, 249 aa)
- AtpF, FoF1-type ATP synthase, membrane subunit b or b' (COG0711; EC 7.1.2.2): FE840_RS08320 (WP_138285323.1, 195 aa), FE840_RS08325 (WP_138285322.1, 159 aa)
- AtpZ, FoF1-type ATP synthase AtpZ/Atp1/AtpQ subunit, putative Ca2+/Mg2+ transporter (COG5336; EC 7.1.2.2): FE840_RS08305 (WP_138285325.1, 120 aa)
Not found in this genome: AtpE (COG0636), AtpI (COG3312), Atp1 (COG5756), AtpR (COG5757)

Pathway or system: FoF1-type ATP synthase.
